MapMan bin: Protein homeostasis > ubiquitin-proteasome system > ubiquitin-fold protein conjugation > ubiquitin conjugation (ubiquitylation) > polyubiquitination > Ubc13-Uev1 conjugating E2 complex
Species: Actinidia chinensis
Database: MapMan bin assignment (PLAZA 5.0)
Identifier: 19.2.2.1.5.1
Parent bin: Protein homeostasis > ubiquitin-proteasome system > ubiquitin-fold protein conjugation > ubiquitin conjugation (ubiquitylation) > polyubiquitination
Child terms with annotated genes: Protein homeostasis > ubiquitin-proteasome system > ubiquitin-fold protein conjugation > ubiquitin conjugation (ubiquitylation) > polyubiquitination > Ubc13-Uev1 conjugating E2 complex > component Ubc13 (3); Protein homeostasis > ubiquitin-proteasome system > ubiquitin-fold protein conjugation > ubiquitin conjugation (ubiquitylation) > polyubiquitination > Ubc13-Uev1 conjugating E2 complex > component Uev1 (5)

Protein homeostasis > ubiquitin-proteasome system > ubiquitin-fold protein conjugation > ubiquitin conjugation (ubiquitylation) > polyubiquitination > Ubc13-Uev1 conjugating E2 complex > component Ubc13 (3):
Actinidia07726, Actinidia29220, Actinidia13871

Protein homeostasis > ubiquitin-proteasome system > ubiquitin-fold protein conjugation > ubiquitin conjugation (ubiquitylation) > polyubiquitination > Ubc13-Uev1 conjugating E2 complex > component Uev1 (5):
Actinidia12388 Actinidia07933 Actinidia36633 Actinidia32061 Actinidia03905
